MapMan bin: Photosynthesis > photophosphorylation > photosystem II > assembly > regulatory protein (Psb28)
Species: Glycine max
Database: MapMan bin assignment (PLAZA 5.0)
Identifier: 1.1.1.3.9
Parent bin: Photosynthesis > photophosphorylation > photosystem II > assembly

Genes assigned to this bin (2):
- LOC100306491 (photosystem II reaction center PSB28-like)
- LOC100780777 (photosystem II reaction center PSB28 protein, chloroplastic)
